Lipid IV(A) biosynthesis in Verminephrobacter eiseniae EF01-2

Class: Glycolipid biosynthesis. Proteins placed by automatic annotation (unreviewed entries).

Sub-pathway: lipid IV(A) from (3R)-3-hydroxytetradecanoyl-[acyl-carrier-protein] and UDP-N-acetyl-alpha-D-glucosamine
Step 4 of 6: UDP-2,3-diacylglucosamine diphosphatase (EC 3.6.1.54). Genes: lpxH (Veis_4228, A1WQM6)
  UDP-2-N,3-O-bis[(3R)-3-hydroxytetradecanoyl]-alpha-D-glucosamine + H2O = 2-N,3-O-bis[(3R)-3-hydroxytetradecanoyl]-alpha-D-glucosaminyl 1-phosphate + UMP + 2 H(+) [RHEA:25213]
